Lipopolysaccharide biosynthesis in Paludibacter propionicigenes WB4

Class: Bacterial outer membrane biogenesis. Proteins placed by automatic annotation (unreviewed entries).

Member: 3-deoxy-8-phosphooctulonate synthase (EC 2.5.1.55). Genes: kdsA (Palpr_1685, E4T532)
  D-arabinose 5-phosphate + phosphoenolpyruvate + H2O = 3-deoxy-alpha-D-manno-2-octulosonate-8-phosphate + phosphate [RHEA:14053]
Member: 3-deoxy-manno-octulosonate cytidylyltransferase (EC 2.7.7.38). Genes: kdsB (Palpr_3020, E4T8N9)
  3-deoxy-alpha-D-manno-oct-2-ulosonate + CTP = CMP-3-deoxy-beta-D-manno-octulosonate + diphosphate [RHEA:23448]
